Organism: Candidatus Thiodiazotropha endolucinida. Proteins placed by automatic annotation (unreviewed entries).

Other members. Genes: nasD (CODIS_37290, A0A7Z0VI55)

Pathway: nitrate reduction (assimilation) (nitrogen metabolism) in Candidatus Thiodiazotropha endolucinida.
